Organism: Sphingobium quisquiliarum P25. Proteins placed by automatic annotation (unreviewed entries).

Member: alpha,alpha-trehalose-phosphate synthase (UDP-forming) (EC 2.4.1.15). Genes: L288_16215 (T0GPW2)
  D-glucose 6-phosphate + UDP-alpha-D-glucose = alpha,alpha-trehalose 6-phosphate + UDP + H(+) [RHEA:18889]
Member: trehalose-phosphatase (EC 3.1.3.12). Genes: L288_16205 (T0HTT7)
  alpha,alpha-trehalose 6-phosphate + H2O = alpha,alpha-trehalose + phosphate [RHEA:23420]
Other members. Genes: L288_03950 (T0HEA7)

Pathway: trehalose biosynthesis (glycan biosynthesis) in Sphingobium quisquiliarum P25.
